Biotin biosynthesis in Colletotrichum fructicola Nara gc5

Class: Cofactor biosynthesis. Proteins placed by automatic annotation (unreviewed entries).

Other members. Genes: bio2 (CGGC5_v015337, L2FJ60), CGGC5_v011162 (L2G3R3)
